Complex: Predicted complex ELP2-ELP3-KPTN-PLEKHN1
Organism: Homo sapiens
Complex Portal accession: CPX-12166

Components:
PLEKHN1 (Pleckstrin homology domain-containing family N member 1, UniProt Q494U1)
ELP2 (Elongator complex protein 2, UniProt Q6IA86)
ELP3 (Elongator complex protein 3, UniProt Q9H9T3)
KPTN (KICSTOR complex protein kaptin, UniProt Q9Y664)

hu.MAP: huMAP3_03857.1
Evidence: machine learning method evidence used in automatic assertion (ECO:0008004)